Acetyl-CoA biosynthesis in Rhizobium terricola

Class: Metabolic intermediate biosynthesis. Proteins placed by automatic annotation (unreviewed entries).

Sub-pathway: acetyl-CoA from acetate
Step 1 of 2: acetate kinase (EC 2.7.2.1). Genes: ackA (HHL25_20585, A0A7Y0AZT7)
  acetate + ATP = acetyl phosphate + ADP [RHEA:11352]
